A KEGG organism pathway
Organism: Aliisedimentitalea scapharcae (Prokaryotes > Bacteria > Alphaproteobacteria > Aliisedimentitalea)
Genes are placed on KEGG's reference pathway by orthology. The organism may not use every step.

Reactions
- L-Tyrosine => L-Tyrosyl-tRNA(Tyr). ATP + L-Tyrosine + tRNA(Tyr) <=> AMP + Diphosphate + L-Tyrosyl-tRNA(Tyr) (R02918, EC 6.1.1.1). Catalysed by tyrosyl-tRNA synthetase: tyrS (QEZ52_10600).
- L-Alanine => L-Alanyl-tRNA. ATP + L-Alanine + tRNA(Ala) <=> AMP + Diphosphate + L-Alanyl-tRNA (R03038, EC 6.1.1.7). Catalysed by alanyl-tRNA synthetase: alaS (QEZ52_11025).
- L-Arginine => L-Arginyl-tRNA(Arg). ATP + L-Arginine + tRNA(Arg) <=> AMP + Diphosphate + L-Arginyl-tRNA(Arg) (R03646, EC 6.1.1.19). Catalysed by arginyl-tRNA synthetase: argS (QEZ52_10500).
- L-Asparaginyl-tRNA(Asn) => L-Aspartyl-tRNA(Asn). L-Asparaginyl-tRNA(Asn) + L-Glutamate + Orthophosphate + ADP <=> L-Aspartyl-tRNA(Asn) + L-Glutamine + ATP + H2O (R04212, EC 6.3.5.6). Catalysed by aspartyl-tRNA(Asn)/glutamyl-tRNA(Gln) amidotransferase subunit A: gatA (QEZ52_06820), QEZ52_19865, QEZ52_21095; aspartyl-tRNA(Asn)/glutamyl-tRNA(Gln) amidotransferase subunit B: gatB (QEZ52_14790); aspartyl-tRNA(Asn)/glutamyl-tRNA(Gln) amidotransferase subunit C: gatC (QEZ52_06815).
- L-Cysteine => L-Cysteinyl-tRNA(Cys). ATP + L-Cysteine + tRNA(Cys) <=> AMP + Diphosphate + L-Cysteinyl-tRNA(Cys) (R03650, EC 6.1.1.16). Catalysed by cysteinyl-tRNA synthetase: cysS (QEZ52_10220).
- Glutaminyl-tRNA => L-Glutamyl-tRNA(Gln). Glutaminyl-tRNA + L-Glutamate + Orthophosphate + ADP <=> L-Glutamyl-tRNA(Gln) + L-Glutamine + ATP + H2O (R03905, EC 6.3.5.7). Catalysed by aspartyl-tRNA(Asn)/glutamyl-tRNA(Gln) amidotransferase subunit A: gatA, QEZ52_19865, QEZ52_21095; aspartyl-tRNA(Asn)/glutamyl-tRNA(Gln) amidotransferase subunit B: gatB; aspartyl-tRNA(Asn)/glutamyl-tRNA(Gln) amidotransferase subunit C: gatC.
- Glycine => Glycyl-tRNA(Gly). ATP + Glycine + tRNA(Gly) <=> AMP + Diphosphate + Glycyl-tRNA(Gly) (R03654, EC 6.1.1.14). Catalysed by glycyl-tRNA synthetase alpha chain: QEZ52_07685; glycyl-tRNA synthetase beta chain: glyS (QEZ52_07700).
- L-Histidine => L-Histidyl-tRNA(His). ATP + L-Histidine + tRNA(His) <=> AMP + Diphosphate + L-Histidyl-tRNA(His) (R03655, EC 6.1.1.21). Catalysed by histidyl-tRNA synthetase: hisS (QEZ52_07320).
- L-Isoleucine => L-Isoleucyl-tRNA(Ile). ATP + L-Isoleucine + tRNA(Ile) <=> AMP + Diphosphate + L-Isoleucyl-tRNA(Ile) (R03656, EC 6.1.1.5). Catalysed by isoleucyl-tRNA synthetase: ileS (QEZ52_05780).
- L-Leucine => L-Leucyl-tRNA. ATP + L-Leucine + tRNA(Leu) <=> AMP + Diphosphate + L-Leucyl-tRNA (R03657, EC 6.1.1.4). Catalysed by leucyl-tRNA synthetase: leuS (QEZ52_19925).
- L-Lysine => L-Lysyl-tRNA. ATP + L-Lysine + tRNA(Lys) <=> AMP + Diphosphate + L-Lysyl-tRNA (R03658, EC 6.1.1.6). Catalysed by lysyl-tRNA synthetase, class I: QEZ52_17645.
- L-Methionine => L-Methionyl-tRNA. ATP + L-Methionine + tRNA(Met) <=> AMP + Diphosphate + L-Methionyl-tRNA (R03659, EC 6.1.1.10). Catalysed by methionyl-tRNA synthetase: metG (QEZ52_07050).
- L-Methionyl-tRNA + 10-Formyltetrahydrofolate <=> Tetrahydrofolate + N-Formylmethionyl-tRNA (R03940, EC 2.1.2.9). Catalysed by methionyl-tRNA formyltransferase: fmt (QEZ52_03325).
- L-Phenylalanine => L-Phenylalanyl-tRNA(Phe). ATP + L-Phenylalanine + tRNA(Phe) <=> AMP + Diphosphate + L-Phenylalanyl-tRNA(Phe) (R03660, EC 6.1.1.20). Catalysed by phenylalanyl-tRNA synthetase alpha chain: pheS (QEZ52_04355); phenylalanyl-tRNA synthetase beta chain: pheT (QEZ52_04370).
- L-Proline => L-Prolyl-tRNA(Pro). ATP + L-Proline + tRNA(Pro) <=> AMP + Diphosphate + L-Prolyl-tRNA(Pro) (R03661, EC 6.1.1.15). Catalysed by prolyl-tRNA synthetase: QEZ52_15915.
- L-Serine => L-Seryl-tRNA(Ser). ATP + L-Serine + tRNA(Ser) <=> AMP + Diphosphate + L-Seryl-tRNA(Ser) (R03662, EC 6.1.1.11). Catalysed by seryl-tRNA synthetase: serS (QEZ52_09180).
- L-Threonine => L-Threonyl-tRNA(Thr). ATP + L-Threonine + tRNA(Thr) <=> AMP + Diphosphate + L-Threonyl-tRNA(Thr) (R03663, EC 6.1.1.3). Catalysed by threonyl-tRNA synthetase: thrS (QEZ52_06340).
- L-Tryptophan => L-Tryptophanyl-tRNA(Trp). ATP + L-Tryptophan + tRNA(Trp) <=> AMP + Diphosphate + L-Tryptophanyl-tRNA(Trp) (R03664, EC 6.1.1.2). Catalysed by tryptophanyl-tRNA synthetase: trpS (QEZ52_04510).
- L-Valine => L-Valyl-tRNA(Val). ATP + L-Valine + tRNA(Val) <=> AMP + Diphosphate + L-Valyl-tRNA(Val) (R03665, EC 6.1.1.9). Catalysed by valyl-tRNA synthetase: QEZ52_13545.
- L-Aspartate => L-Aspartyl-tRNA(Asp). tRNA(Asp) + L-Aspartate + ATP <=> L-Aspartyl-tRNA(Asp) + Diphosphate + AMP (R05577, EC 6.1.1.12). Catalysed by aspartyl-tRNA synthetase: aspS (QEZ52_08435).
- L-Glutamate => L-Glutamyl-tRNA(Glu). tRNA(Glu) + L-Glutamate + ATP <=> L-Glutamyl-tRNA(Glu) + Diphosphate + AMP (R05578, EC 6.1.1.17). Catalysed by glutamyl-tRNA synthetase: gltX (QEZ52_10080), gltX (QEZ52_17730).
- L-Serine => L-Seryl-tRNA(Sec). ATP + L-Serine + tRNA(Sec) <=> AMP + Diphosphate + L-Seryl-tRNA(Sec) (R08218, EC 6.1.1.11). Catalysed by seryl-tRNA synthetase: serS.
- L-Seryl-tRNA(Sec) => L-Selenocysteinyl-tRNA(Sec). L-Seryl-tRNA(Sec) + Selenophosphoric acid <=> L-Selenocysteinyl-tRNA(Sec) + Orthophosphate (R08219, EC 2.9.1.1). Catalysed by L-seryl-tRNA(Ser) seleniumtransferase: QEZ52_22120.

Other genes on the map
- QEZ52_02720: tRNA-Ala [K14218]
- QEZ52_04585: tRNA-Ala [K14218]
- QEZ52_18875: tRNA-Ala [K14218]
- QEZ52_20020: tRNA-Ala [K14218]
- QEZ52_00525: tRNA-Arg [K14219]
- QEZ52_02335: tRNA-Arg [K14219]
- QEZ52_12665: tRNA-Arg [K14219]
- QEZ52_17030: tRNA-Arg [K14219]
- QEZ52_10955: tRNA-Asn [K14220]
- QEZ52_12835: tRNA-Asn [K14220]
- QEZ52_13875: tRNA-Asp [K14221]
- QEZ52_13880: tRNA-Asp [K14221]
- QEZ52_21520: tRNA-Cys [K14222]
- QEZ52_17170: tRNA-Gln [K14223]
- QEZ52_13385: tRNA-Glu [K14224]
- QEZ52_15065: tRNA-Glu [K14224]
- QEZ52_06505: tRNA-Gly [K14225]
- QEZ52_12170: tRNA-Gly [K14225]
- QEZ52_15060: tRNA-Gly [K14225]
- QEZ52_15070: tRNA-Gly [K14225]
- QEZ52_13165: tRNA-His [K14226]
- QEZ52_02715: tRNA-Ile [K14227]
- QEZ52_18880: tRNA-Ile [K14227]
- QEZ52_20025: tRNA-Ile [K14227]
- QEZ52_01700: tRNA-Leu [K14228]
- QEZ52_07845: tRNA-Leu [K14228]
- QEZ52_09375: tRNA-Leu [K14228]
- QEZ52_10305: tRNA-Leu [K14228]
- QEZ52_02020: tRNA-Lys [K14229]
- QEZ52_04395: tRNA-Met [K14230]
- QEZ52_10365: tRNA-Met [K14230]
- QEZ52_12110: tRNA-Ile [K14230]
- QEZ52_16600: tRNA-Met [K14230]
- QEZ52_16845: tRNA-Phe [K14231]
- QEZ52_10190: tRNA-Pro [K14232]
- QEZ52_10535: tRNA-Pro [K14232]
- QEZ52_18365: tRNA-Pro [K14232]
- QEZ52_03940: tRNA-Ser [K14233]
- QEZ52_06700: tRNA-Ser [K14233]
- QEZ52_11650: tRNA-Ser [K14233]
- QEZ52_11895: tRNA-Ser [K14233]
- QEZ52_01080: tRNA-Thr [K14234]
- QEZ52_16920: tRNA-Thr [K14234]
- QEZ52_18430: tRNA-Thr [K14234]
- QEZ52_20395: tRNA-Trp [K14235]
- QEZ52_07510: tRNA-Tyr [K14236]
- QEZ52_13905: tRNA-Val [K14237]
- QEZ52_14010: tRNA-Val [K14237]
- QEZ52_20085: tRNA-Val [K14237]

The pathway described above: Aminoacyl-tRNA biosynthesis - Aliisedimentitalea scapharcae
KEGG pathway asca00970
Class: Genetic Information Processing > Translation
